Phosphatidylglycerol biosynthesis in Tenebrio molitor

Class: Phospholipid metabolism. Proteins placed by automatic annotation (unreviewed entries).

Sub-pathway: phosphatidylglycerol from CDP-diacylglycerol
Step 1 of 2: CDP-diacylglycerol--glycerol-3-phosphate 1-phosphatidyltransferase (EC 2.7.8.5). Genes: GEV33_009140 (A0A8J6L9Y0)
  a CDP-1,2-diacyl-sn-glycerol + sn-glycerol 3-phosphate = a 1,2-diacyl-sn-glycero-3-phospho-(1'-sn-glycero-3'-phosphate) + CMP + H(+) [RHEA:12593]
